A KEGG organism pathway
Organism: Devosia salina (Prokaryotes > Bacteria > Alphaproteobacteria > Devosia)
Genes are placed on KEGG's reference pathway by orthology. The organism may not use every step.

Reaction sequence 1
(1) D-Glucuronate <=> D-Fructuronate (R01482, EC 5.3.1.12). Catalysed by glucuronate isomerase: uxaC (K1X15_02355).
(2) D-Fructuronate <=> D-Mannonate. D-Mannonate + NAD+ <=> D-Fructuronate + NADH + H+ (R02454, EC 1.1.1.57). Catalysed by fructuronate reductase: K1X15_13845.
(3) D-Mannonate <=> 2-Dehydro-3-deoxy-D-gluconate. D-Mannonate <=> 2-Dehydro-3-deoxy-D-gluconate + H2O (R05606, EC 4.2.1.8). Catalysed by mannonate dehydratase: uxuA (K1X15_15030).
(4) 2-Dehydro-3-deoxy-D-gluconate <=> 2-Dehydro-3-deoxy-6-phospho-D-gluconate. ATP + 2-Dehydro-3-deoxy-D-gluconate <=> ADP + 2-Dehydro-3-deoxy-6-phospho-D-gluconate (R01541, EC 2.7.1.45). Catalysed by 2-dehydro-3-deoxygluconokinase: K1X15_13850.
(5) 2-Dehydro-3-deoxy-6-phospho-D-gluconate <=> Pyruvate + D-Glyceraldehyde 3-phosphate. 2-Dehydro-3-deoxy-6-phospho-D-gluconate <=> D-Glyceraldehyde 3-phosphate + Pyruvate (R05605, EC 4.1.2.14). Catalysed by 2-dehydro-3-deoxyphosphogluconate aldolase / (4S)-4-hydroxy-2-oxoglutarate aldolase: eda (K1X15_17430).

Further reactions
* UDP-glucose <=> UDP-glucuronate. UDP-glucose + H2O + 2 NAD+ <=> UDP-glucuronate + 2 NADH + 2 H+ (R00286, EC 1.1.1.22). Catalysed by UDPglucose 6-dehydrogenase: K1X15_10545.
* D-Xylulose <=> D-Xylulose 5-phosphate. ATP + D-Xylulose <=> ADP + D-Xylulose 5-phosphate (R01639, EC 2.7.1.17). Catalysed by xylulokinase: xylB (K1X15_20415).
* D-Glucose 1-phosphate => UDP-glucose. UTP + D-Glucose 1-phosphate <=> Diphosphate + UDP-glucose (R00289, EC 2.7.7.9). Catalysed by UTP--glucose-1-phosphate uridylyltransferase: galU (K1X15_10360), galU (K1X15_20330).
* D-Galacturonate <=> D-Tagaturonate (R01983, EC 5.3.1.12). Catalysed by glucuronate isomerase: uxaC.
* L-Xylulose <=> L-Lyxose (R01906, EC 5.3.1.-). Catalysed by L-rhamnose isomerase / sugar isomerase: rhaI (K1X15_04710).
* D-Xylose => D-Xylonolactone. D-Xylose + NAD+ <=> D-Xylonolactone + NADH + H+ (R01429, EC 1.1.1.175). Catalysed by D-xylose 1-dehydrogenase: K1X15_02220.
* D-Xylonate <=> 2-Dehydro-3-deoxy-D-xylonate. D-Xylonate <=> 2-Dehydro-3-deoxy-D-xylonate + H2O (R02429, EC 4.2.1.82). Catalysed by xylonate dehydratase: K1X15_08145.
* 2,5-Dioxopentanoate => 2-Oxoglutarate. 2,5-Dioxopentanoate + NAD+ + H2O <=> 2-Oxoglutarate + NADH + H+ (R11768, EC 1.2.1.-). Catalysed by alpha-ketoglutaric semialdehyde dehydrogenase: K1X15_13410, K1X15_13730.
* D-Xylose <=> D-Xylulose (R01432, EC 5.3.1.5). Catalysed by xylose isomerase: xylA (K1X15_20420).
* Xylitol => D-Xylose. Xylitol + Oxygen <=> D-Xylose + Hydrogen peroxide (R07152, EC 1.1.3.41). Catalysed by alditol oxidase: K1X15_10040.
* 5-Dehydro-4-deoxy-D-glucuronate <=> (4S)-4,6-Dihydroxy-2,5-dioxohexanoate (R04383, EC 5.3.1.17). Catalysed by 4-deoxy-L-threo-5-hexosulose-uronate ketol-isomerase: kduI (K1X15_15060).
* 4-Deoxy-L-threo-hex-4-enopyranuronate <=> 5-Dehydro-4-deoxy-D-glucuronate (R13196, EC 4.2.99.25). Catalysed by unsaturated pyranuronate lyase: K1X15_15050.
* 2-Dehydro-3-deoxy-D-gluconate <=> (4S)-4,6-Dihydroxy-2,5-dioxohexanoate. 2-Dehydro-3-deoxy-D-gluconate + NAD+ <=> (4S)-4,6-Dihydroxy-2,5-dioxohexanoate + NADH + H+ (R01542, EC 1.1.1.127). Catalysed by 2-dehydro-3-deoxy-D-gluconate 5-dehydrogenase: K1X15_10845, kduD (K1X15_15055).
* D-Ribulose 5-phosphate <=> D-Xylulose 5-phosphate (R01529, EC 5.1.3.1). Catalysed by ribulose-phosphate 3-epimerase: rpe (K1X15_11165).
* D-Ribulose <=> D-Ribulose 5-phosphate. ATP + D-Ribulose <=> ADP + D-Ribulose 5-phosphate (R01526, EC 2.7.1.47). Catalysed by D-ribulokinase: K1X15_14915.

This pathway is Pentose and glucuronate interconversions - Devosia salina.
KEGG pathway dsal00040
Class: Metabolism > Carbohydrate metabolism

Modules complete in this genome
* Glucuronate degradation, glucuronate => pyruvate + glyceraldehyde-3P (M00061)
